Glutathione biosynthesis in Nitrosomonas ureae

Class: Sulfur metabolism. Proteins placed by automatic annotation (unreviewed entries).

Sub-pathway: glutathione from L-cysteine and L-glutamate
Step 1 of 2: glutamate--cysteine ligase (EC 6.3.2.2). Genes: gshA (SAMN05216406_10121, A0A1H2DM75)
  L-cysteine + L-glutamate + ATP = gamma-L-glutamyl-L-cysteine + ADP + phosphate + H(+) [RHEA:13285]
Step 2 of 2: glutathione synthase (EC 6.3.2.3). Genes: gshB (SAMN05216406_102105, A0A1H2DPE6)
  gamma-L-glutamyl-L-cysteine + glycine + ATP = glutathione + ADP + phosphate + H(+) [RHEA:13557]
